# Vilanterol Action Pathway (SMP0126103, PW127682)

Organism: Homo sapiens
Category: Metabolite Pathway / Drug Action

## Reactions among these elements
1. Guanosine triphosphate => Guanosine diphosphate; enzyme: Guanine nucleotide-binding protein alpha-beta-gamma (GNAS, GNGT1, GNB1)

## Proteins
Myosin light chain kinase, smooth muscle (MYLK, Q15746); Adenylate cyclase type 9 (ADCY9, O60503); Beta-2 adrenergic receptor (ADRB2, P07550); Myosin light chain 3 (MYL3, P08590); Inositol 1,4,5-trisphosphate receptor type 1 (ITPR1, Q14643); Voltage-dependent L-type calcium channel subunit beta-1 (CACNB1, Q02641); Voltage-dependent L-type calcium channel subunit alpha-1C (CACNA1C, Q13936); Intermediate conductance calcium-activated potassium channel protein 4 (KCNN4, O15554); Guanine nucleotide-binding protein G(I)/G(S)/G(T) subunit beta-1 (GNB1, P62873); Guanine nucleotide-binding protein G(I)/G(S)/G(O) subunit gamma-12 (GNG12, Q9UBI6); Voltage-dependent calcium channel subunit alpha-2/delta-1 (CACNA2D1, P54289); Calmodulin; Phospholipase; Kinase

## Genes in the diagram
PRKAR1A, PRKAR2A, PRKCA, PPP1CB, CALM1, PLCB1, GNAS

## Compounds and other labels in the diagram
Calcium; diacylglycerol; Guanosine diphosphate; Guanosine triphosphate; Guanosine triphosphate adenosine; Inhibition; Inositol 1,4,5-trisphosphate; Magnesium; Manganese; Phosphate; Phosphatidylinositol 4,5-bisphosphate; Potassium; Protein; Triphosphate

## Description
Vilanterol is a long acting beta-2 adrenergic agonist. It can be found under the brand names Anoro, Anoro Ellipta, Breo Ellipta, and Trelegy Ellipta. It has a 24 hour activity and is used as a bronchodilator for the treatment of COPD and asthma. This drug causes the relaxation of bronchial smooth muscle through stimulation of adenylyl cyclase. The result of taking this drug is relaxation of the bronchial smooth muscles causing bronchodilaton and increased airflow. Once vilanterol is administered and it binds to the beta-2 adrenergic receptor, the G protein signalling cascade begins. The alpha and beta/gamma subunits of the G protein separate and GDP is replaced with GTP on the alpha subunit. This alpha subunit then activates adenylyl cyclase which converts ATP to cAMP. cAMP then activates protein kinase A (PKA) which in turn phosphorylates targets and inhibits MLCK through decreased calcium levels causing muscle relaxation. PKA can phosphorylate certain Gq-coupled receptors as well as phospholipase C (PLC) and thereby inhibit G protein-coupled receptor (GPCR) -PLC-mediated phosphoinositide (PI) generation, and thus calcium flux. PKA phosphorylates the inositol 1,4,5-trisphosphate (IP3) receptor to reduce its affinity for IP3 and further limit calcium mobilization. PKA phosphorylates myosin light chain kinase (MLCK) and decreases its affinity to calcium calmodulin, thus reducing activity and myosin light chain (MLC) phosphorylation. PKA also phosphorylates KCa++ channels in ASM, increasing their open-state probability (and therefore K+ efflux) and promoting hyperpolarization. Since myosine light chain kinase is not activated, Serine/threonine-protein phosphatase continues to dephosphorylate myosin LC-P, and more cannot be synthesized so myosin remains unbound from actin causing muscle relaxation. This relaxation of the smooth muscles in the lungs causes the bronchial airways to relax which causes bronchodilation, making it easier to breathe. Some side effects of taking vilanterol may include body aches, chills, cough, fever, and headache.

## References
PMID 29126136, PMID 12648290, PMID 23043183, PMID 3417683, PMID 3357795, PMID 2789520, PMID 10198165, PMID 8575746, PMID 9160829, PMID 6385987, PMID 7925473, PMID 12508121, PMID 2843813